One subsystem of EMBL GEMs Lactobacillus capillatus DSM 19910, a genome-scale metabolic model of Lactobacillus capillatus DSM 19910: 10 reactions and 10 genes.
The model file names no subsystems; reactions are grouped by the subsystem or pathway that their identifiers have in BiGG, VMH, KEGG or MetaCyc, so a group may be only a fragment of its pathway.

- Acetate + ATP <=> Acetyl phosphate + ADP in the cytosol. Acetate kinase (EC 2.7.2.15), encoded by WP_057741888.1 or WP_057742015.1 or WP_057745986.1.
- Acetyl-CoA + Phosphate <=> Acetyl phosphate + CoA in the cytosol. Phosphotransacetylase (EC 2.3.1.8), encoded by WP_057742293.1.
- Acetol + H+ + NADPH => (S)-Propane-1,2-diol + NADP+ in the cytosol. Aldose reductase (acetol), no gene assigned.
- L-Lactate <=> D-Lactate in the cytosol. Lactate racemase (EC 5.1.2.1), encoded by WP_057741806.1.
- D-Lactate + NAD+ <=> H+ + NADH + Pyruvate in the cytosol. D-lactate dehydrogenase (EC 1.1.1.28), encoded by WP_057743496.1 or WP_057744666.1.
- CoA + Pyruvate => Acetyl-CoA + Formate in the cytosol. Pyruvate formate lyase (EC 2.3.1.54), encoded by WP_057743989.1 or (WP_057743985.1 and WP_057743989.1).
- Acetaldehyde + CoA + NAD+ <=> Acetyl-CoA + H+ + NADH in the cytosol. Acetaldehyde dehydrogenase (acetylating) (EC 1.2.1.10), encoded by WP_057741689.1.
- Acetyl-CoA + 2 H+ + 2 NADH => CoA + Ethanol + 2 NAD+ in the cytosol. Acetaldehyde dehydrogenase, encoded by WP_057741689.1.
- Ethanol + NAD+ <=> Acetaldehyde + H+ + NADH in the cytosol. Alcohol dehydrogenase (ethanol) (EC 1.1.1.71), encoded by WP_057741689.1.
- Acetaldehyde + H+ + NADH => Ethanol + NAD+ in the cytosol. Alcohol dehydrogenase  reverse rxn  acetaldehyde   ethanol (EC 1.1.1.71), encoded by WP_057741689.1.

Subsystem: Pyruvate metabolism